Carbohydrate-active enzymes of one genome, by CAZy family (locus or protein name [GenBank protein]).
Glycoside Hydrolases (GH) in 140 proteins; GlycosylTransferases (GT) in 111 proteins; Polysaccharide Lyases (PL) in 3 proteins; Carbohydrate Esterases (CE) in 8 proteins; Carbohydrate-Binding Modules (CBM) in 25 proteins

GH2 (15): R3O74_008690 [XUP50956.1]; R3O74_010400 [XUP51278.1]; R3O74_012865 [XUP47262.1]; R3O74_005330 [XUP50342.1]; R3O74_014955 [XUP47649.1]; R3O74_004750 [XUP50231.1]; R3O74_008670 [XUP50952.1]; R3O74_021760 [XUP48914.1]; R3O74_012890 (GalB) [XUP47267.1]; R3O74_004195 [XUP50124.1]; R3O74_000595 [XUP49460.1]; R3O74_007785 [XUP50784.1]; R3O74_005350 [XUP50346.1]; R3O74_005545 (Lacz4) [XUP50384.1]; R3O74_020825 [XUP48736.1]
GH2+CBM32 (2): R3O74_007360 [XUP50706.1]; R3O74_013570 [XUP47389.1]
GH3 (6): R3O74_006430 [XUP50541.1]; R3O74_005600 (BglX) [XUP50395.1]; R3O74_008710 [XUP50960.1]; R3O74_006425 [XUP50540.1]; R3O74_008230 [XUP50867.1]; R3O74_008270 [XUP50875.1]
GH5 (1): R3O74_008265 [XUP50874.1]
GH9+CEnc (1): R3O74_021790 [XUP48920.1]
GH13 (4): R3O74_019660 [XUP48516.1]; R3O74_020565 [XUP51662.1]; R3O74_021275 [XUP48823.1]; R3O74_020900 (PulA) [XUP48750.1]
GH16 (5): R3O74_012050 [XUP47110.1]; R3O74_018760 [XUP48354.1]; R3O74_021170 [XUP48802.1]; R3O74_002525 [XUP49810.1]; R3O74_018770 [XUP48356.1]
GH18 (2): R3O74_010515 [XUP51300.1]; R3O74_023015 [XUP49139.1]
GH19 (1): R3O74_020995 [XUP48769.1]
GH20 (14): R3O74_012880 [XUP47265.1]; R3O74_020845 [XUP48740.1]; R3O74_020875 [XUP48746.1]; R3O74_015060 [XUP47669.1]; R3O74_012870 [XUP47263.1]; R3O74_007805 [XUP50788.1]; R3O74_017165 [XUP48062.1]; R3O74_020830 [XUP48737.1]; R3O74_018765 [XUP48355.1]; R3O74_018845 [XUP48368.1]; R3O74_012850 [XUP47259.1]; R3O74_005550 [XUP50385.1]; R3O74_009165 [XUP51047.1]; R3O74_024085 [XUP49340.1]
GH23 (2): R3O74_022795 [XUP49100.1]; R3O74_020500 [XUP48676.1]
GH23+CBM50 (1): R3O74_007950 [XUP50813.1]
GH25 (1): R3O74_020030 [XUP48586.1]
GH26 (2): R3O74_008260 [XUP50873.1]; R3O74_008295 [XUP50880.1]
GH27 (1): R3O74_002765 [XUP49854.1]
GH29 (9): R3O74_008485 [XUP50915.1]; R3O74_020820 [XUP48735.1]; R3O74_004190 [XUP50123.1]; R3O74_021965 [XUP48951.1]; R3O74_012810 [XUP51606.1]; R3O74_008455 [XUP50910.1]; R3O74_023930 [XUP49312.1]; R3O74_021735 [XUP48909.1]; R3O74_007780 [XUP50783.1]
GH31 (3): R3O74_010195 [XUP51244.1]; R3O74_006370 [XUP50530.1]; R3O74_011015 [XUP51393.1]
GH31+CBM32 (1): R3O74_009660 [XUP51144.1]
GH32 (2): R3O74_003810 [XUP50049.1]; R3O74_021545 [XUP48872.1]
GH33 (1): R3O74_000790 [XUP49497.1]
GH35 (3): R3O74_001185 [XUP49570.1]; R3O74_007370 [XUP50708.1]; R3O74_018750 [XUP48353.1]
GH35+CBM32 (1): R3O74_000590 [XUP49459.1]
GH36 (2): R3O74_008450 [XUP50909.1]; R3O74_005110 [XUP50300.1]
GH38 (1): R3O74_005360 [XUP50348.1]
GH43 (6): R3O74_023725 [XUP49277.1]; R3O74_010205 [XUP51246.1]; R3O74_005320 [XUP50340.1]; R3O74_005425 [XUP50361.1]; R3O74_005385 [XUP50353.1]; R3O74_005345 [XUP50345.1]
GH43+CBM91 (1): R3O74_007375 [XUP50709.1]
GH51 (1): R3O74_005450 [XUP50366.1]
GH57 (1): R3O74_009010 [XUP51018.1]
GH65 (1): R3O74_021390 [XUP51669.1]
GH73 (1): R3O74_006925 [XUP50629.1]
GH73+CBM50 (1): R3O74_011600 [XUP51500.1]
GH76 (2): R3O74_005395 [XUP50355.1]; R3O74_005325 [XUP50341.1]
GH84 (1): R3O74_001215 [XUP49573.1]
GH88 (1): R3O74_005560 [XUP50387.1]
GH89 (2): R3O74_007510 [XUP50733.1]; R3O74_005085 [XUP50295.1]
GH92 (8): R3O74_007750 [XUP50777.1]; R3O74_007895 [XUP50802.1]; R3O74_007890 [XUP50801.1]; R3O74_005410 [XUP50358.1]; R3O74_021940 [XUP48946.1]; R3O74_012885 [XUP47266.1]; R3O74_007910 [XUP50805.1]; R3O74_000315 [XUP49408.1]
GH95 (5): R3O74_003395 [XUP49975.1]; R3O74_003975 [XUP50080.1]; R3O74_008685 [XUP50955.1]; R3O74_007340 [XUP50702.1]; R3O74_005500 [XUP50376.1]
GH97 (3): R3O74_009720 [XUP51156.1]; R3O74_021720 [XUP48906.1]; R3O74_010490 [XUP51296.1]
GH109 (2): R3O74_008680 [XUP50954.1]; R3O74_008780 [XUP50974.1]
GH110 (2): R3O74_003380 [XUP49972.1]; R3O74_008640 (GlaB) [XUP50946.1]
GH120 (1): R3O74_007355 [XUP50705.1]
GH123 (1): R3O74_002200 [XUP49747.1]
GH125 (1): R3O74_005415 [XUP50359.1]
GH127 (3): R3O74_002740 [XUP49849.1]; R3O74_005445 [XUP50365.1]; R3O74_002685 [XUP49838.1]
GH130 (2): R3O74_010535 [XUP51304.1]; R3O74_008300 [XUP50881.1]
GH133 (1): R3O74_009000 [XUP51016.1]
GH144 (1): R3O74_005595 [XUP50394.1]
GH154 (1): R3O74_005540 [XUP50383.1]
GH171 (2): R3O74_005795 [XUP50430.1]; R3O74_005835 [XUP50438.1]
GH172 (2): R3O74_003780 [XUP50043.1]; R3O74_002330 [XUP49772.1]
GH181 (1): R3O74_020035 [XUP51657.1]
GT1 (1): R3O74_020385 [XUP48653.1]
GT2 (44): R3O74_014580 [XUP51620.1]; R3O74_004905 [XUP50261.1]; R3O74_020170 [XUP48613.1]; R3O74_004870 [XUP50254.1]; R3O74_016845 [XUP48000.1]; R3O74_003660 [XUP51543.1]; R3O74_011870 [XUP47075.1]; R3O74_000675 [XUP49474.1]; R3O74_008150 [XUP50851.1]; R3O74_009500 [XUP51113.1]; R3O74_001310 [XUP49591.1]; R3O74_023180 [XUP49172.1]; R3O74_016860 [XUP48003.1]; R3O74_005815 [XUP50434.1]; R3O74_020625 [XUP48698.1]; R3O74_023190 [XUP49174.1]; R3O74_014655 [XUP47594.1]; R3O74_020590 [XUP48691.1]; R3O74_017890 [XUP48196.1]; R3O74_014660 [XUP47595.1]; R3O74_022055 [XUP48969.1]; R3O74_004060 [XUP50097.1]; R3O74_004875 [XUP50255.1]; R3O74_014575 [XUP47579.1]; R3O74_000680 [XUP49475.1]; R3O74_016840 [XUP47999.1]; R3O74_000690 [XUP49477.1]; R3O74_023200 [XUP49176.1]; R3O74_011865 [XUP47074.1]; R3O74_020600 (fragment) [XUP48693.1]; R3O74_008135 [XUP50848.1]; R3O74_011315 [XUP51448.1]; R3O74_004895 [XUP50259.1]; R3O74_018055 [XUP48226.1]; R3O74_011375 [XUP51459.1]; R3O74_013300 [XUP47340.1]; R3O74_022210 [XUP48990.1]; R3O74_000200 [XUP49387.1]; R3O74_006090 [XUP50480.1]; R3O74_023210 (fragment) [XUP49178.1]; R3O74_008170 [XUP50855.1]; R3O74_000045 [XUP49356.1]; R3O74_023205 [XUP49177.1]; R3O74_014605 [XUP47584.1]
GT3 (1): R3O74_017600 [XUP48145.1]
GT4 (28): R3O74_001345 [XUP49598.1]; R3O74_009485 [XUP51110.1]; R3O74_000195 [XUP49386.1]; R3O74_011875 [XUP47076.1]; R3O74_004090 [XUP50103.1]; R3O74_009005 [XUP51017.1]; R3O74_008165 [XUP50854.1]; R3O74_018050 [XUP48225.1]; R3O74_004900 [XUP50260.1]; R3O74_018040 [XUP48223.1]; R3O74_003635 [XUP50022.1]; R3O74_017905 [XUP48199.1]; R3O74_016820 [XUP47995.1]; R3O74_000190 [XUP49385.1]; R3O74_017915 [XUP48201.1]; R3O74_017870 [XUP48192.1]; R3O74_002820 [XUP49865.1]; R3O74_020615 (fragment) [XUP48696.1]; R3O74_003655 [XUP50026.1]; R3O74_014650 [XUP47593.1]; R3O74_017880 [XUP48194.1]; R3O74_003625 [XUP50020.1]; R3O74_014590 [XUP47581.1]; R3O74_023800 [XUP49289.1]; R3O74_020630 [XUP48699.1]; R3O74_013325 [XUP47344.1]; R3O74_021930 [XUP48944.1]; R3O74_002895 [XUP49877.1]
GT5 (1): R3O74_009020 (fragment) [XUP51020.1]
GT8 (2): R3O74_002825 [XUP49866.1]; R3O74_004890 [XUP50258.1]
GT11 (3): R3O74_004880 [XUP50256.1]; R3O74_016850 [XUP48001.1]; R3O74_000695 [XUP49478.1]
GT19 (1): R3O74_007975 (LpxB) [XUP50818.1]
GT23 (1): R3O74_017865 [XUP48191.1]
GT26 (1): R3O74_017920 [XUP48202.1]
GT28 (1): R3O74_005195 (MurG) [XUP50316.1]
GT30 (1): R3O74_002180 [XUP49743.1]
GT32 (1): R3O74_023185 [XUP49173.1]
GT35 (1): R3O74_017595 [XUP48144.1]
GT51 (4): R3O74_011095 (PbpC) [XUP51408.1]; R3O74_013625 (MtgA) [XUP47400.1]; R3O74_006360 [XUP50529.1]; R3O74_019130 [XUP48421.1]
GT101 (1): R3O74_014585 [XUP47580.1]
GT119 (2): R3O74_001585 (RodA) [XUP49640.1]; R3O74_005200 [XUP50317.1]
GT121 (1): R3O74_020270 [XUP48633.1]
GT122 (4): R3O74_000685 [XUP49476.1]; R3O74_018045 [XUP48224.1]; R3O74_009495 [XUP51112.1]; R3O74_020610 [XUP48695.1]
GTnc (12): R3O74_011365 [XUP51457.1]; R3O74_001355 [XUP49600.1]; R3O74_014595 [XUP47582.1]; R3O74_000700 [XUP49479.1]; R3O74_017300 [XUP48089.1]; R3O74_007560 [XUP50743.1]; R3O74_003630 [XUP50021.1]; R3O74_009450 [XUP51103.1]; R3O74_007555 [XUP50742.1]; R3O74_011830 (PseG) [XUP47067.1]; R3O74_012075 [XUP47114.1]; R3O74_004095 [XUP50104.1]
PL8 (2): R3O74_012055 [XUP47111.1]; R3O74_020605 [XUP48694.1]
PL33 (1): R3O74_005565 [XUP50388.1]
CE4 (1): R3O74_004415 [XUP50166.1]
CE9 (2): R3O74_020115 (NagA) [XUP48602.1]; R3O74_017670 (NagA) [XUP48154.1]
CE11 (1): R3O74_008560 [XUP50930.1]
CE20 (3): R3O74_018835 [XUP48366.1]; R3O74_021710 [XUP48904.1]; R3O74_012860 [XUP47261.1]
CBM6 (1): R3O74_008255 [XUP50872.1]
CBM20+CBM20+GH77 (1): R3O74_000020 [XUP49351.1]
CBM32 (2): R3O74_007775 [XUP50782.1]; R3O74_020045 [XUP48588.1]
CBM48+GH13 (1): R3O74_019665 [XUP48517.1]
CBM50 (2): R3O74_016010 [XUP47846.1]; R3O74_000895 [XUP49518.1]
CBM50+CBM50+CBM50 (1): R3O74_017040 [XUP48039.1]
CBM51 (1): R3O74_021715 [XUP48905.1]
CBM62 (1): R3O74_004295 [XUP50143.1]
CBM93+GH33 (2): neuraminidase [XUP48369.1]; neuraminidase [XUP47258.1]
CBM98+CBM48+GH13 (1): R3O74_021320 [XUP48832.1]
CBMnc (4): R3O74_006015 [XUP50466.1]; R3O74_013385 [XUP47356.1]; R3O74_020050 [XUP48589.1]; R3O74_020300 [XUP51659.1]

Name of this entry: Bacteroides hominis Tbg-75.